Organism: Adhaeribacter arboris. Proteins placed by automatic annotation (unreviewed entries).

Sub-pathway: (S)-tetrahydrodipicolinate from L-aspartate
Step 1 of 4: aspartate kinase (EC 2.7.2.4). Genes: AHMF7605_24525 (A0A2T2YLR5), AHMF7605_07375 (A0A2T2YP05)
  L-aspartate + ATP = 4-phospho-L-aspartate + ADP [RHEA:23776]
Step 1 of 4: aspartate kinase (EC 2.7.2.4); homoserine dehydrogenase (EC 1.1.1.3). Genes: AHMF7605_15905 (A0A2T2YH94)
  L-aspartate + ATP = 4-phospho-L-aspartate + ADP [RHEA:23776]
  L-homoserine + NAD(+) = L-aspartate 4-semialdehyde + NADH + H(+) [RHEA:15757]
  L-homoserine + NADP(+) = L-aspartate 4-semialdehyde + NADPH + H(+) [RHEA:15761]
Step 2 of 4: aspartate-semialdehyde dehydrogenase (EC 1.2.1.11). Genes: asd (AHMF7605_22930, A0A2T2YKW2)
  L-aspartate 4-semialdehyde + phosphate + NADP(+) = 4-phospho-L-aspartate + NADPH + H(+) [RHEA:24284]
Step 3 of 4: 4-hydroxy-tetrahydrodipicolinate synthase (EC 4.3.3.7). Genes: dapA (AHMF7605_09970, A0A2T2YEB5)
  L-aspartate 4-semialdehyde + pyruvate = (2S,4S)-4-hydroxy-2,3,4,5-tetrahydrodipicolinate + H2O + H(+) [RHEA:34171]

Sub-pathway: DL-2,6-diaminopimelate from LL-2,6-diaminopimelate
Step 1 of 1: diaminopimelate epimerase (EC 5.1.1.7). Genes: dapF (AHMF7605_13385, A0A2T2YFZ2)
  (2S,6S)-2,6-diaminopimelate = meso-2,6-diaminopimelate [RHEA:15393]

Sub-pathway: L-lysine from DL-2,6-diaminopimelate
Step 1 of 1: diaminopimelate decarboxylase (EC 4.1.1.20). Genes: lysA (AHMF7605_24520, A0A2T2YLN8)
  meso-2,6-diaminopimelate + H(+) = L-lysine + CO2 [RHEA:15101]

Pathway: L-lysine biosynthesis via DAP pathway (amino-acid biosynthesis) in Adhaeribacter arboris.
